Organism: Oryza sativa Japonica Group
Source: MapMan bin assignment (MapMan store resource 541)

Genes assigned to this bin (1):
- LOC4327080 (uncharacterized LOC4327080)

MapMan bin: Cell division > DNA replication > elongation > DNA polymerase delta complex > component POLD3
Identifier: 13.1.3.2.3
Parent bin: Cell division > DNA replication > elongation > DNA polymerase delta complex
